Organism: Solanum lycopersicum
Source: MapMan bin assignment (MapMan store resource 539)

Chalcone synthase activity (5):
CHS1 CHS2 LOC101245061 LOC101246424 Solyc12g098090

MapMan bin: Secondary metabolism > phenolics > flavonoid biosynthesis > chalcones
Identifier: 9.2.2.2
Parent bin: Secondary metabolism > phenolics > flavonoid biosynthesis
Child terms with annotated genes: Secondary metabolism > phenolics > flavonoid biosynthesis > chalcones > chalcone synthase activity (5)
